Protoheme biosynthesis in Kinneretia aquatilis

Class: Porphyrin-containing compound metabolism. Proteins placed by automatic annotation (unreviewed entries).

Sub-pathway: protoheme from protoporphyrin-IX
Step 1 of 1: protoporphyrin ferrochelatase (EC 4.98.1.1); coproporphyrin ferrochelatase (EC 4.99.1.9). Genes: hemH (C1O66_07970, A0A2N8L1Q5)
  heme b + 2 H(+) = protoporphyrin IX + Fe(2+) [RHEA:22584]
  Fe-coproporphyrin III + 2 H(+) = coproporphyrin III + Fe(2+) [RHEA:49572]
